AGORA2 Bacteroides salyersiae CL02T12C01: Cyanoamino acid metabolism
Organism: Bacteroides salyersiae CL02T12C01
3 reactions and 7 genes.

reaction | equation | compartment | EC | gene rule | PMID
3-cyano-L-alanine carboxy-lyase (3-aminopropiononitrile-forming) | L-3-Cyanoalanine + 2 H+ <-> 3-Aminopropiononitrile + CO2 | cytosol | - | aspD [WP_005930382.1] | -
Cyanoglycoside glucohydrolase | Cyanoglucoside + H2O <-> Cyanohydrin + D-glucose | cytosol | - | WP_007479615.1 or HMPREF1071_RS08445 or WP_007479901.1 or HMPREF1071_RS09855 or HMPREF1071_RS21955 | -
(Z)-phenylacetaldehyde-oxime hydro-lyase | (Z)-Phenylacetaldehyde oxime <-> Benzyl cyanide + H2O | cytosol | - | HMPREF1071_RS03140 | -